A KEGG organism pathway
Organism: Ferrigenium kumadai (Prokaryotes > Bacteria > Betaproteobacteria > Ferrigenium)
Genes are placed on KEGG's reference pathway by orthology. The organism may not use every step.

## Genes
  ddl (FGKAn22_21650): D-alanine--D-alanine ligase [K01921; EC 6.3.2.4]
  FGKAn22_16170: alanine racemase [K01775; EC 5.1.1.1]
  murF (FGKAn22_21720): UDP-N-acetylmuramoyl-tripeptide--D-alanyl-D-alanine ligase [K01929; EC 6.3.2.10]
  mraY (FGKAn22_21710): phospho-N-acetylmuramoyl-pentapeptide-transferase [K01000; EC 2.7.8.13]
  murG (FGKAn22_21680): UDP-N-acetylglucosamine--N-acetylmuramyl-(pentapeptide) pyrophosphoryl-undecaprenol N-acetylglucosamine transferase [K02563; EC 2.4.1.227]

The pathway described above: Vancomycin resistance - Ferrigenium kumadai
KEGG pathway fku01502
Class: Human Diseases > Drug resistance: antimicrobial
